# Phenazine biosynthesis - Actinoallomurus sp. NBC_01490
KEGG pathway actq00405
Organism: Actinoallomurus sp. NBC_01490 (Prokaryotes > Bacteria > Actinomycetota > Actinoallomurus)
Derived from the reference map by orthology, which does not show that the pathway is active here.
Class: Metabolism > Biosynthesis of other secondary metabolites

Reactions
5-Methylphenazine-1-carboxylate => Pyocyanine. 5-Methylphenazine-1-carboxylate + NADH + Oxygen <=> Pyocyanine + NAD+ + CO2 + H2O (R11346, EC 1.14.13.218). Catalysed by 5-methylphenazine-1-carboxylate 1-monooxygenase: OG417_33960, OG417_37755.
Phenazine-1-carboxylate => 1-Hydroxyphenazine. Phenazine-1-carboxylate + NADH + Oxygen + H+ <=> 1-Hydroxyphenazine + NAD+ + CO2 + H2O (R11578, EC 1.14.13.218). Catalysed by 5-methylphenazine-1-carboxylate 1-monooxygenase: OG417_33960, OG417_37755.
